MapMan bin: RNA processing > pre-mRNA splicing > U2-type-intron-specific major spliceosome > U4/U6 U5 small nuclear ribonucleoprotein particle (snRNP) > protein factor (snRNP27)
Species: Zea mays
Database: MapMan bin assignment (PLAZA 5.0)
Identifier: 16.2.1.5.1
Parent bin: RNA processing > pre-mRNA splicing > U2-type-intron-specific major spliceosome > U4/U6 U5 small nuclear ribonucleoprotein particle (snRNP)

Genes assigned to this bin (1):
- LOC100283326 (splicing factor, arginine/serine-rich 7)
